# Lipopolysaccharide biosynthesis - Kluyvera intermedia
KEGG pathway kie00540
Organism: Kluyvera intermedia (Prokaryotes > Bacteria > Enterobacteria > Kluyvera)
The steps and any description are KEGG's general ones. This genome's genes are matched to them by orthology.
Class: Metabolism > Glycan biosynthesis and metabolism

[KDO2-lipid A biosynthesis, Raetz pathway, LpxL-LpxM type (module M00060, complete in this genome)]
1) UDP-N-acetyl-alpha-D-glucosamine => UDP-3-O-(3-hydroxytetradecanoyl)-N-acetylglucosamine. (3R)-3-Hydroxytetradecanoyl-[acyl-carrier protein] + UDP-N-acetyl-alpha-D-glucosamine <=> Acyl-carrier protein + UDP-3-O-(3-hydroxytetradecanoyl)-N-acetylglucosamine (R04567, EC 2.3.1.129). Catalysed by UDP-N-acetylglucosamine acyltransferase: lpxA (NCTC12125_02843).
2) UDP-3-O-(3-hydroxytetradecanoyl)-N-acetylglucosamine => UDP-3-O-(3-hydroxytetradecanoyl)-D-glucosamine. UDP-3-O-(3-hydroxytetradecanoyl)-N-acetylglucosamine + H2O <=> UDP-3-O-(3-hydroxytetradecanoyl)-D-glucosamine + Acetate (R04587, EC 3.5.1.108). Catalysed by UDP-3-O-[3-hydroxymyristoyl] N-acetylglucosamine deacetylase: lpxC (NCTC12125_02940).
3) UDP-3-O-(3-hydroxytetradecanoyl)-D-glucosamine => UDP-2,3-bis(3-hydroxytetradecanoyl)glucosamine. UDP-3-O-(3-hydroxytetradecanoyl)-D-glucosamine + (3R)-3-Hydroxytetradecanoyl-[acyl-carrier protein] <=> UDP-2,3-bis(3-hydroxytetradecanoyl)glucosamine + Acyl-carrier protein (R04550, EC 2.3.1.191). Catalysed by UDP-3-O-[3-hydroxymyristoyl] glucosamine N-acyltransferase: lpxD (NCTC12125_02845).
4) UDP-2,3-bis(3-hydroxytetradecanoyl)glucosamine => Lipid X. UDP-2,3-bis(3-hydroxytetradecanoyl)glucosamine + H2O <=> UMP + Lipid X (R04549, EC 3.6.1.54). Catalysed by UDP-2,3-diacylglucosamine hydrolase: lpxH (NCTC12125_02509).
5) UDP-2,3-bis(3-hydroxytetradecanoyl)glucosamine + Lipid X => Lipid A disaccharide. UDP-2,3-bis(3-hydroxytetradecanoyl)glucosamine + Lipid X <=> UDP + Lipid A disaccharide (R04606, EC 2.4.1.182). Catalysed by lipid-A-disaccharide synthase: lpxB (NCTC12125_02842).
6) Lipid A disaccharide => 2,3,2'3'-Tetrakis(3-hydroxytetradecanoyl)-D-glucosaminyl-1,6-beta-D-glucosamine 1,4'-bisphosphate. ATP + Lipid A disaccharide <=> ADP + 2,3,2'3'-Tetrakis(3-hydroxytetradecanoyl)-D-glucosaminyl-1,6-beta-D-glucosamine 1,4'-bisphosphate (R04657, EC 2.7.1.130). Catalysed by tetraacyldisaccharide 4'-kinase: lpxK (NCTC12125_02041).
7) 2,3,2'3'-Tetrakis(3-hydroxytetradecanoyl)-D-glucosaminyl-1,6-beta-D-glucosamine 1,4'-bisphosphate => 3-Deoxy-D-manno-octulosonyl-lipid IV(A). 2,3,2'3'-Tetrakis(3-hydroxytetradecanoyl)-D-glucosaminyl-1,6-beta-D-glucosamine 1,4'-bisphosphate + CMP-3-deoxy-D-manno-octulosonate <=> 3-Deoxy-D-manno-octulosonyl-lipid IV(A) + CMP (R04658, EC 2.4.99.12). Catalysed by 3-deoxy-D-manno-octulosonic-acid transferase: waaA (NCTC12125_03930).
8) 3-Deoxy-D-manno-octulosonyl-lipid IV(A) => KDO2-lipid IVA. 3-Deoxy-D-manno-octulosonyl-lipid IV(A) + CMP-3-deoxy-D-manno-octulosonate <=> KDO2-lipid IVA + CMP (R05074, EC 2.4.99.13). Catalysed by 3-deoxy-D-manno-octulosonic-acid transferase: waaA.
9) KDO2-lipid IVA => Lauroyl-KDO2-lipid IV(A). Dodecanoyl-[acyl-carrier protein] + KDO2-lipid IVA <=> Lauroyl-KDO2-lipid IV(A) + Acyl-carrier protein (R05146, EC 2.3.1.241). Catalysed by Kdo2-lipid IVA lauroyltransferase/acyltransferase: htrB_2 (NCTC12125_01847).
10) Lauroyl-KDO2-lipid IV(A) => KDO2-lipid A. Tetradecanoyl-[acp] + Lauroyl-KDO2-lipid IV(A) <=> KDO2-lipid A + Acyl-carrier protein (R05075, EC 2.3.1.243). Catalysed by lauroyl-Kdo2-lipid IVA myristoyltransferase: msbB (NCTC12125_00941).

[Further reactions]
- 1-Dephospho-KDO2-lipid A => 1-PEtN-KDO2-lipid A. Phosphatidylethanolamine + 1-Dephospho-KDO2-lipid A <=> Diacylglycerol + 1-PEtN-KDO2-lipid A (R12202, EC 2.7.8.43). Catalysed by lipid A ethanolaminephosphotransferase: eptA (NCTC12125_02202).
- Undecaprenyl phosphate alpha-L-Ara4N + 2,3,2'3'-Tetrakis(3-hydroxytetradecanoyl)-D-glucosaminyl-1,6-beta-D-glucosamine 1,4'-bisphosphate => Lipid IIA. Undecaprenyl phosphate alpha-L-Ara4N + 2,3,2'3'-Tetrakis(3-hydroxytetradecanoyl)-D-glucosaminyl-1,6-beta-D-glucosamine 1,4'-bisphosphate <=> Lipid IIA + di-trans,poly-cis-Undecaprenyl phosphate (R09773, EC 2.4.2.43). Catalysed by 4-amino-4-deoxy-L-arabinose transferase: arnT (NCTC12125_04157).
- Lipid IIA => Lipid IIB. Palmitoylphosphatidylcholine + Lipid IIA <=> 2-Acyl-sn-glycero-3-phosphocholine + Lipid IIB (R12206, EC 2.3.1.251). Catalysed by lipid IVA palmitoyltransferase: pagP (NCTC12125_00667).
- 2,3,2'3'-Tetrakis(3-hydroxytetradecanoyl)-D-glucosaminyl-1,6-beta-D-glucosamine 1,4'-bisphosphate => Lipid IVB. Palmitoylphosphatidylcholine + 2,3,2'3'-Tetrakis(3-hydroxytetradecanoyl)-D-glucosaminyl-1,6-beta-D-glucosamine 1,4'-bisphosphate <=> 2-Acyl-sn-glycero-3-phosphocholine + Lipid IVB (R12187, EC 2.3.1.251). Catalysed by lipid IVA palmitoyltransferase: pagP.
- Undecaprenyl phosphate alpha-L-Ara4N + Lipid IVB => Lipid IIB. Undecaprenyl phosphate alpha-L-Ara4N + Lipid IVB <=> Lipid IIB + di-trans,poly-cis-Undecaprenyl phosphate (R12207, EC 2.4.2.43). Catalysed by 4-amino-4-deoxy-L-arabinose transferase: arnT.
- Deacyl-lipid IVA => Deacyl-lipid IVB. Palmitoylphosphatidylcholine + Deacyl-lipid IVA <=> 2-Acyl-sn-glycero-3-phosphocholine + Deacyl-lipid IVB (R12200, EC 2.3.1.251). Catalysed by lipid IVA palmitoyltransferase: pagP.
- KDO2-lipid IVA => (9Z)-Hexadec-9-enoyl-KDO2-lipid IV(A). Hexadecenoyl-[acyl-carrier protein] + KDO2-lipid IVA <=> (9Z)-Hexadec-9-enoyl-KDO2-lipid IV(A) + Acyl-carrier protein (R10906, EC 2.3.1.242). Catalysed by KDO2-lipid IV(A) palmitoleoyltransferase: htrB_1 (NCTC12125_00960).
- (9Z)-Hexadec-9-enoyl-KDO2-lipid IV(A) => Palmitoleoyl-myristoyl-KDO2-lipid A. Tetradecanoyl-[acp] + (9Z)-Hexadec-9-enoyl-KDO2-lipid IV(A) <=> Palmitoleoyl-myristoyl-KDO2-lipid A + Acyl-carrier protein (R12197, EC 2.3.1.243). Catalysed by lauroyl-Kdo2-lipid IVA myristoyltransferase: msbB.
- Undecaprenyl phosphate alpha-L-Ara4N + KDO2-lipid A => alpha-Kdo-(2->4)-alpha-Kdo-(2->6)-[4-P-L-Ara4N]-lipid A. KDO2-lipid A + Undecaprenyl phosphate alpha-L-Ara4N <=> alpha-Kdo-(2->4)-alpha-Kdo-(2->6)-[4-P-L-Ara4N]-lipid A + di-trans,poly-cis-Undecaprenyl phosphate (R09781, EC 2.4.2.43). Catalysed by 4-amino-4-deoxy-L-arabinose transferase: arnT.
- KDO2-lipid A => KDO2-lipid A 1-diphosphate. di-trans,poly-cis-Undecaprenyl diphosphate + KDO2-lipid A <=> di-trans,poly-cis-Undecaprenyl phosphate + KDO2-lipid A 1-diphosphate (R11186, EC 2.7.4.29). Catalysed by Kdo2-lipid A phosphotransferase: yeiU (NCTC12125_00477).
- KDO2-lipid A => PEtN-KDO2-lipid A. Phosphatidylethanolamine + KDO2-lipid A <=> 1,2-Diacyl-sn-glycerol + PEtN-KDO2-lipid A (R11204, EC 2.7.8.42). Catalysed by KDO II ethanolaminephosphotransferase: eptB (NCTC12125_04013).
- KDO2-lipid A => KDO2-lipid A 1-(2-aminoethyl diphosphate). Phosphatidylethanolamine + KDO2-lipid A <=> Diacylglycerol + KDO2-lipid A 1-(2-aminoethyl diphosphate) (R11555, EC 2.7.8.43). Catalysed by lipid A ethanolaminephosphotransferase: eptA.
- KDO2-lipid A 1-(2-aminoethyl diphosphate) => KDO2-lipid A 1,4'-bis(2-aminoethyl diphosphate). Phosphatidylethanolamine + KDO2-lipid A 1-(2-aminoethyl diphosphate) <=> Diacylglycerol + KDO2-lipid A 1,4'-bis(2-aminoethyl diphosphate) (R11557, EC 2.7.8.43). Catalysed by lipid A ethanolaminephosphotransferase: eptA.
- KDO2-lipid A => C16-KDO2-lipid A. Palmitoylphosphatidylcholine + KDO2-lipid A <=> 2-Acyl-sn-glycero-3-phosphocholine + C16-KDO2-lipid A (R12211, EC 2.3.1.251). Catalysed by lipid IVA palmitoyltransferase: pagP.
- D-Arabinose 5-phosphate => 3-Deoxy-D-manno-octulosonate 8-phosphate. 3-Deoxy-D-manno-octulosonate 8-phosphate + Orthophosphate <=> Phosphoenolpyruvate + D-Arabinose 5-phosphate + H2O (R03254, EC 2.5.1.55). Catalysed by 2-dehydro-3-deoxyphosphooctonate aldolase (KDO 8-P synthase): kdsA (NCTC12125_01073).
- 3-Deoxy-D-manno-octulosonate 8-phosphate => 3-Deoxy-D-manno-octulosonate. 3-Deoxy-D-manno-octulosonate 8-phosphate + H2O <=> 3-Deoxy-D-manno-octulosonate + Orthophosphate (R03350, EC 3.1.3.45). Catalysed by 3-deoxy-D-manno-octulosonate 8-phosphate phosphatase (KDO 8-P phosphatase): kdsC (NCTC12125_04425).
- 3-Deoxy-D-manno-octulosonate => CMP-3-deoxy-D-manno-octulosonate. CTP + 3-Deoxy-D-manno-octulosonate <=> Diphosphate + CMP-3-deoxy-D-manno-octulosonate (R03351, EC 2.7.7.38). Catalysed by 3-deoxy-manno-octulosonate cytidylyltransferase (CMP-KDO synthetase): kdsB (NCTC12125_02038).
- Sedoheptulose 7-phosphate <=> D-glycero-beta-D-manno-Heptose 7-phosphate (R05645, EC 5.3.1.28). Catalysed by D-sedoheptulose 7-phosphate isomerase: gmhA (NCTC12125_02799).
- D-glycero-beta-D-manno-Heptose 7-phosphate => D-glycero-beta-D-manno-Heptose 1,7-bisphosphate. ATP + D-glycero-beta-D-manno-Heptose 7-phosphate <=> ADP + D-glycero-beta-D-manno-Heptose 1,7-bisphosphate (R05646, EC 2.7.1.167). Catalysed by D-beta-D-heptose 7-phosphate kinase / D-beta-D-heptose 1-phosphate adenosyltransferase: hldE (NCTC12125_04562).
- D-glycero-beta-D-manno-Heptose 1,7-bisphosphate => D-glycero-beta-D-manno-Heptose 1-phosphate. D-glycero-beta-D-manno-Heptose 1,7-bisphosphate + H2O <=> D-glycero-beta-D-manno-Heptose 1-phosphate + Orthophosphate (R05647, EC 3.1.3.82). Catalysed by D-glycero-D-manno-heptose 1,7-bisphosphate phosphatase: gmhB (NCTC12125_02823).
- D-glycero-beta-D-manno-Heptose 1-phosphate => ADP-D-glycero-beta-D-manno-heptose. ATP + D-glycero-beta-D-manno-Heptose 1-phosphate <=> Diphosphate + ADP-D-glycero-beta-D-manno-heptose (R05644, EC 2.7.7.70). Catalysed by D-beta-D-heptose 7-phosphate kinase / D-beta-D-heptose 1-phosphate adenosyltransferase: hldE.
- ADP-D-glycero-beta-D-manno-heptose <=> ADP-L-glycero-beta-D-manno-heptose (R05176, EC 5.1.3.20). Catalysed by ADP-L-glycero-D-manno-heptose 6-epimerase: hldD (NCTC12125_03942).
- Sedoheptulose 7-phosphate <=> D-glycero-alpha-D-manno-Heptose 7-phosphate (R09769, EC 5.3.1.28). Catalysed by D-sedoheptulose 7-phosphate isomerase: gmhA.
- D-glycero-alpha-D-manno-Heptose 1,7-bisphosphate => D-glycero-alpha-D-manno-Heptose 1-phosphate. D-glycero-alpha-D-manno-Heptose 1,7-bisphosphate + H2O <=> D-glycero-alpha-D-manno-Heptose 1-phosphate + Orthophosphate (R09771, EC 3.1.3.83). Catalysed by D-glycero-D-manno-heptose 1,7-bisphosphate phosphatase: gmhB.
- Octadecanoyl-[acyl-carrier protein] + H. pylori KDO2-lipid IVA <=> Stearoyl-KDO2-lipid IVA + Acyl-carrier protein (R12193, EC 2.3.1.-). Catalysed by Kdo2-lipid IVA lauroyltransferase/acyltransferase: htrB_2.
- D-Arabinose 5-phosphate <=> D-Ribulose 5-phosphate (R01530, EC 5.3.1.13). Catalysed by arabinose-5-phosphate isomerase: kdsD (NCTC12125_04426).
- 3-Deoxy-D-manno-octulosonyl-lipid IV(A) + CMP-3-deoxy-D-manno-octulosonate <=> Di[3-deoxy-D-manno-octulosonyl]-lipid IV(A) + CMP (R06285, EC 2.4.99.13). Catalysed by 3-deoxy-D-manno-octulosonic-acid transferase: waaA.

[Other genes on the map]
- rfaC (NCTC12125_03940): Lipopolysaccharide heptosyltransferase 1 [K02841; EC 2.4.99.23]
- rfaF (NCTC12125_03941): ADP-heptose--LPS heptosyltransferase 2 [K02843; EC 2.4.99.24]
- rfaP (NCTC12125_03935): Lipopolysaccharide core heptose(I) kinase rfaP [K02848; EC 2.7.1.235]
- cptA (NCTC12125_03918): Phosphoethanolamine transferase CptA [K19353; EC 2.7.8.-]
- rfaQ_1 (NCTC12125_03932): Lipopolysaccharide core heptosyltransferase rfaQ [K02849; EC 2.4.99.25]
- rfaG (NCTC12125_03934): Lipopolysaccharide core biosynthesis protein rfaG [K02844; EC 2.4.1.-]
- NCTC12125_03938: Glycosyltransferase family 25 (LPS biosynthesis protein) [K23067]
- rfaJ_1 (NCTC12125_03936): Lipopolysaccharide 1,2-glucosyltransferase [K03278; EC 2.4.1.44]
- rfaJ_2 (NCTC12125_03937): Lipopolysaccharide 1,2-glucosyltransferase [K03279; EC 2.4.1.58]
- rfaL (NCTC12125_03939): O-antigen ligase [K02847; EC 2.4.99.26]

[Modules complete in this genome]
- KDO2-lipid A biosynthesis, Raetz pathway, LpxL-LpxM type (M00060)
